A KEGG organism pathway
Organism: Vagococcus luciliae (Prokaryotes > Bacteria > Bacilli > Vagococcus)
Derived from the reference map by orthology, which does not show that the pathway is active here.

Reactions:
- Coproporphyrinogen III => Protoporphyrinogen IX. Coproporphyrinogen III + 2 S-Adenosyl-L-methionine <=> Protoporphyrinogen IX + 2 CO2 + 2 L-Methionine + 2 5'-Deoxyadenosine (R06895, EC 1.3.98.3). Catalysed by oxygen-independent coproporphyrinogen III oxidase: hemW (G314FT_12370).
- Protoporphyrin => Heme. Protoporphyrin + Fe2+ <=> Heme + 2 H+ (R00310, EC 4.98.1.1). Catalysed by protoporphyrin/coproporphyrin ferrochelatase: hemH (G314FT_06190).
- Coproporphyrin III => Fe-coproporphyrin III. Fe-coproporphyrin III + 2 H+ <=> Coproporphyrin III + Fe2+ (R11329, EC 4.99.1.9). Catalysed by protoporphyrin/coproporphyrin ferrochelatase: hemH.

Name of this pathway: Porphyrin metabolism - Vagococcus luciliae
KEGG pathway vlc00860
Class: Metabolism > Metabolism of cofactors and vitamins
